# Histidine metabolism - Euhalothece natronophila
KEGG pathway enn00340
Organism: Euhalothece natronophila (Prokaryotes > Bacteria > Cyanobacteriota > Euhalothece)
Derived from the reference map by orthology, which does not show that the pathway is active here.
Only part of this genome's gene assignments is listed here.
Class: Metabolism > Amino acid metabolism

Histidine biosynthesis, PRPP => histidine (module M00026, partly present)
1) 5-Phospho-alpha-D-ribose 1-diphosphate <=> 1-(5-Phospho-D-ribosyl)-ATP. 1-(5-Phospho-D-ribosyl)-ATP + Diphosphate <=> ATP + 5-Phospho-alpha-D-ribose 1-diphosphate (R01071, EC 2.4.2.17). Catalysed by ATP phosphoribosyltransferase: FRE64_12285.
2) 1-(5-Phospho-D-ribosyl)-ATP => Phosphoribosyl-AMP. 1-(5-Phospho-D-ribosyl)-ATP + H2O <=> Phosphoribosyl-AMP + Diphosphate (R04035, EC 3.6.1.31). Catalysed by phosphoribosyl-AMP cyclohydrolase / phosphoribosyl-ATP pyrophosphohydrolase: FRE64_09390.
3) Phosphoribosyl-AMP => 5-(5-Phospho-D-ribosylaminoformimino)-1-(5-phosphoribosyl)-imidazole-4-carboxamide. Phosphoribosyl-AMP + H2O <=> 5-(5-Phospho-D-ribosylaminoformimino)-1-(5-phosphoribosyl)-imidazole-4-carboxamide (R04037, EC 3.5.4.19). Catalysed by phosphoribosyl-AMP cyclohydrolase / phosphoribosyl-ATP pyrophosphohydrolase: FRE64_09390.
4) 5-(5-Phospho-D-ribosylaminoformimino)-1-(5-phosphoribosyl)-imidazole-4-carboxamide <=> N-(5'-Phospho-D-1'-ribulosylformimino)-5-amino-1-(5''-phospho-D-ribosyl)-4-imidazolecarboxamide (R04640, EC 5.3.1.16). Catalysed by phosphoribosylformimino-5-aminoimidazole carboxamide ribotide isomerase: hisA (FRE64_10175).
5) N-(5'-Phospho-D-1'-ribulosylformimino)-5-amino-1-(5''-phospho-D-ribosyl)-4-imidazolecarboxamide => D-erythro-1-(Imidazol-4-yl)glycerol 3-phosphate. N-(5'-Phospho-D-1'-ribulosylformimino)-5-amino-1-(5''-phospho-D-ribosyl)-4-imidazolecarboxamide + L-Glutamine <=> D-erythro-1-(Imidazol-4-yl)glycerol 3-phosphate + 1-(5'-Phosphoribosyl)-5-amino-4-imidazolecarboxamide + L-Glutamate (R04558, EC 4.3.2.10). Catalysed by imidazole glycerol-phosphate synthase subunit HisF: hisF (FRE64_00395); imidazole glycerol-phosphate synthase subunit HisH: hisH (FRE64_09055).
6) D-erythro-1-(Imidazol-4-yl)glycerol 3-phosphate => 3-(Imidazol-4-yl)-2-oxopropyl phosphate. D-erythro-1-(Imidazol-4-yl)glycerol 3-phosphate <=> 3-(Imidazol-4-yl)-2-oxopropyl phosphate + H2O (R03457, EC 4.2.1.19). Catalysed by imidazoleglycerol-phosphate dehydratase: hisB (FRE64_10480).
7) 3-(Imidazol-4-yl)-2-oxopropyl phosphate <=> L-Histidinol phosphate. L-Histidinol phosphate + 2-Oxoglutarate <=> 3-(Imidazol-4-yl)-2-oxopropyl phosphate + L-Glutamate (R03243, EC 2.6.1.9). Catalysed by histidinol-phosphate aminotransferase: FRE64_01465.
8) L-Histidinol phosphate => L-Histidinol. Reaction R03013.
9) L-Histidinol => L-Histidinal. L-Histidinol + NAD+ <=> L-Histidinal + NADH + H+ (R03012, EC 1.1.1.23). Catalysed by histidinol dehydrogenase: hisD (FRE64_10765).
10) L-Histidinal => L-Histidine. L-Histidinal + H2O + NAD+ <=> L-Histidine + NADH + H+ (R01163, EC 1.1.1.23). Catalysed by histidinol dehydrogenase: hisD.

Further reactions
  L-Histidine => Hercynine. L-Histidine + 3 S-Adenosyl-L-methionine + H+ <=> Hercynine + 3 S-Adenosyl-L-homocysteine (R01169, EC 2.1.1.44). Catalysed by L-histidine Nalpha-methyltransferase: egtD (FRE64_05135).
  Imidazole-4-acetaldehyde => Imidazole-4-acetate. Imidazole-4-acetaldehyde + NAD+ + H2O <=> Imidazole-4-acetate + NADH + H+ (R04065, EC 1.2.1.3). Catalysed by aldehyde dehydrogenase (NAD+): FRE64_11660.
